Lipid metabolism > lipid degradation > sphingolipid degradation > ceramidase activities
Brassica rapa, MapMan bin assignment (PLAZA 5.0)

Identifier: 5.7.5.2
Parent bin: Lipid metabolism > lipid degradation > sphingolipid degradation
Child terms with annotated genes: Lipid metabolism > lipid degradation > sphingolipid degradation > ceramidase activities > neutral ceramidase (NCER) (3); Lipid metabolism > lipid degradation > sphingolipid degradation > ceramidase activities > alkaline ceramidase (ACER) (3); Lipid metabolism > lipid degradation > sphingolipid degradation > ceramidase activities > alkaline ceramidase (TOD1) (2)

Lipid metabolism > lipid degradation > sphingolipid degradation > ceramidase activities > neutral ceramidase (NCER) (3):
BraA04t18384Z, BraA05t19765Z, BraA08t35475Z

Lipid metabolism > lipid degradation > sphingolipid degradation > ceramidase activities > alkaline ceramidase (ACER) (3):
BraA08t33546Z, BraA01t01314Z, BraA03t14413Z

Lipid metabolism > lipid degradation > sphingolipid degradation > ceramidase activities > alkaline ceramidase (TOD1) (2):
BraA02t08000Z, BraA06t27473Z
